Carbon fixation pathways in prokaryotes - Microcaldota archaeon
KEGG pathway marv00720
Organism: Microcaldota archaeon (Prokaryotes > Archaea > Microcaldota > unclassified Microcaldota)
Genes are placed on KEGG's reference pathway by orthology. The organism may not use every step.
Only part of this genome's gene assignments is listed here.
Class: Metabolism > Energy metabolism

Reductive citrate cycle (Arnon-Buchanan cycle) (module M00173, partly present)
1. Acetyl-CoA => Pyruvate. 2 Reduced ferredoxin + Acetyl-CoA + CO2 + 2 H+ <=> 2 Oxidized ferredoxin + Pyruvate + CoA (R01196, EC 1.2.7.11). Catalysed by 2-oxoglutarate/2-oxoacid ferredoxin oxidoreductase subunit beta: ARM1_0234.
2. Pyruvate => Phosphoenolpyruvate. Reaction R00199 or R00206.
3. Phosphoenolpyruvate => Oxaloacetate. Reaction R00345.
4. Oxaloacetate => (S)-Malate. Reaction R00342.
5. (S)-Malate <=> Fumarate. (S)-Malate <=> Fumarate + H2O (R01082, EC 4.2.1.2). Catalysed by fumarate hydratase, class II: ARM1_0592.
6. Fumarate <=> Succinate. Quinone + Succinate <=> Hydroquinone + Fumarate (R02164, EC 1.3.5.1). Catalysed by succinate dehydrogenase flavoprotein subunit: ARM1_0700; succinate dehydrogenase iron-sulfur subunit: ARM1_0699.
7. Succinate => Succinyl-CoA. ATP + Succinate + CoA <=> ADP + Orthophosphate + Succinyl-CoA (R00405, EC 6.2.1.5). Catalysed by succinyl-CoA synthetase alpha subunit: ARM1_0744; succinyl-CoA synthetase beta subunit: ARM1_0745.
8. Succinyl-CoA => 2-Oxoglutarate. 2 Reduced ferredoxin + Succinyl-CoA + CO2 + 2 H+ <=> 2 Oxidized ferredoxin + 2-Oxoglutarate + CoA (R01197, EC 1.2.7.11, 1.2.7.3). Catalysed by 2-oxoglutarate/2-oxoacid ferredoxin oxidoreductase subunit beta: ARM1_0234.
9. 2-Oxoglutarate => Isocitrate. Isocitrate + NADP+ <=> 2-Oxoglutarate + CO2 + NADPH + H+ (R00267, EC 1.1.1.42). Catalysed by isocitrate dehydrogenase: ARM1_0732.
10. Isocitrate => cis-Aconitate. Isocitrate <=> cis-Aconitate + H2O (R01900, EC 4.2.1.3). Catalysed by aconitate hydratase A / 2-methylisocitrate dehydratase: ARM1_0009.
11. cis-Aconitate => Citrate. Citrate <=> cis-Aconitate + H2O (R01325, EC 4.2.1.3). Catalysed by aconitate hydratase A / 2-methylisocitrate dehydratase: ARM1_0009.
12. Citrate => (3S)-Citryl-CoA. Reaction R01322.
13. (3S)-Citryl-CoA => Oxaloacetate + Acetyl-CoA. Reaction R00354.

Further reactions
- Acetoacetyl-CoA => Acetyl-CoA. 2 Acetyl-CoA <=> CoA + Acetoacetyl-CoA (R00238, EC 2.3.1.9). Catalysed by acetyl-CoA C-acetyltransferase: ARM1_0711.
